Organism: Arabidopsis lyrata
Source: PlantRegMap
Method: promoter motif matches that lie in conserved elements or pass the FunTFBS conservation filter

Targets with a functional binding site (FunTFBS) (50):
314711 316086 336372 340511 346572 358655 470756 472127 472328 473471 473977 474535 476748 478415 479030 480033 480213 481181 481471 483894 484305 485548 485678 485777 488138
489199 489858 489869 490263 490264 490808 492313 492423 492509 495334 495688 495739 496689 908535 912411 918243 919141 926998 928025 928251 928461 928617 928978 930528 939699

Targets with a motif in a conserved element (170):
929588, 329043, 951944, 355139, 470753, 892159, 477124, 474052, 495838, 349389, 321802, 471582, 491767, 489168, 471686, 919461, 489876, 927376, 311385, 495214, 924060, 487773, 479060, 930498, 478284,
934168, 490165, 489058, 475103, 488044, 480752, 320022, 314496, 932020, 487335, 479181, 943421, 486235, 923395, 491604, 946996, 486949, 487029, 472720, 481708, 324617, 322753, 951543, 329873, 480944,
473639, 934124, 488230, 478325, 888090, 903949, 472790, 476401, 470824, 493790, 492702, 930323, 489787, 494013, 471527, 470088, 929616, 937202, 920165, 321547, 321557, 355584, 945414, 489414, 918980,
492972, 949423, 926433, 943195, 914106, 478834, 476100, 946698, 488978, 477507, 318651, 492153, 933142, 903051, 320991, 492602, 491701, 921743, 477673, 489269, 920654, 477606, 946184, 480538, 950681,
951946, 477715, 920308, 922338, 470083, 936834, 948689, 926293, 943587, 472050, 937089, 937016, 477104, 943031, 495215, 478548, 931226, 940609, 942923, 924637, 488079, 491238, 922878, 892077, 484733,
488595, 496196, 332886, 936012, 320039, 904581, 940697, 948245, 950332, 946844, 482510, 491593, 473339, 930439, 925994, 473276, 311603, 950048, 319449, 485334, 315081, 913155, 928919, 473274, 493746,
490575, 905775, 472635, 943716, 496395, 938496, 484183, 470722, 329707, 494829, 487109, 336977, 487268, 488092, 927340, 478557, 472391, 480882, 329492, 921956

Regulon: 356702 targets
